Alanine and Aspartate Metabolism in Actinopolyspora halophila DSM 43834
Subsystem of EMBL GEMs Actinopolyspora halophila DSM 43834, a genome-scale metabolic model of Actinopolyspora halophila DSM 43834. It holds 5 reactions and 9 genes.
The model file names no subsystems; reactions are grouped by the subsystem or pathway that their identifiers have in BiGG, VMH, KEGG or MetaCyc, so a group may be only a fragment of its pathway.

- L-Alanine ⇌ D-Alanine in the cytosol. Alanine racemase (EC 5.1.1.1), encoded by WP_017976755.1.
- D-Alanine + FAD + H2O → FADH2 + Ammonium + Pyruvate in the cytosol. D-Amino acid dehydrogenase (EC 1.4.99.1), encoded by WP_017976336.1.
- L-Aspartate + ATP + L-Glutamine + H2O → AMP + L-Asparagine + L-Glutamate + H+ + Diphosphate in the cytosol. Asparagine synthase (glutamine-hydrolysing) (EC 6.3.5.4), encoded by WP_017974008.1 or WP_017976217.1.
- 2-Oxoglutarate + L-Aspartate ⇌ L-Glutamate + Oxaloacetate in the cytosol. Aspartate transaminase (EC 2.6.1.1), encoded by WP_017976449.1 or WP_017976816.1 or WP_017976852.1 or WP_017976963.1.
- L-Aspartate + H2O + O2 → Hydrogen peroxide + Ammonium + Oxaloacetate in the cytosol. L-aspartate oxidase (EC 1.4.3.2), encoded by WP_017974182.1.

Genes: WP_017976755.1, WP_017974008.1, WP_017976217.1, WP_017974182.1, WP_017976449.1, WP_017976816.1, WP_017976852.1, WP_017976963.1, WP_017976336.1